EMBL GEMs Corynebacterium pyruviciproducens ATCC BAA 1742: Polyprenyl Metabolism
Organism: Corynebacterium pyruviciproducens ATCC BAA 1742
4 reactions and 1 gene.
The model file names no subsystems; reactions are grouped by the subsystem or pathway that their identifiers have in BiGG, VMH, KEGG or MetaCyc, so a group may be only a fragment of its pathway.

- Farnesyl diphosphate + 7 Isopentenyl diphosphate → 7 Diphosphate + (E,E,E,E,E,E,E,Z,Z) Decaprenyl diphosphate in the cytosol. DCPDPS, no gene assigned.
- Isopentenyl diphosphate + (E,E,E,E,E,E,E,Z,Z) Decaprenyl diphosphate → Diphosphate + Undecaprenyl diphosphate in the cytosol. UDPDPS2, encoded by WP_016457840.1.
- Farnesyl diphosphate + 7 Isopentenyl diphosphate → 7 Diphosphate + All trans Decaprenyl diphosphate in the cytosol. Decaprenyl synthase (EC 2.5.1.91), no gene assigned.
- Isopentenyl diphosphate + All trans Decaprenyl diphosphate → Diphosphate + Undecaprenyl diphosphate in the cytosol. Undecaprenyl-diphosphate synthase, encoded by WP_016457840.1.